beta-Alanine metabolism in Streptomyces hygroscopicus subsp. jinggangensis (strain 5008)
Subsystem of Path2Models BMID000000142356, a genome-scale metabolic model of Streptomyces hygroscopicus subsp. jinggangensis (strain 5008). It holds 10 reactions and 15 genes.
The model assigns no subsystems; reactions are grouped by the KEGG pathway of their KEGG reaction, so a group may be only a fragment of its pathway. Arrows are two-way because the pipeline did not curate directions.

1. 5,6-Dihydrouracil amidohydrolase, EC 3.5.2.2
   H2O + 5,6-dihydrouracil ⇌ H(+) + N-carbamoyl-beta-alaninate  (intracellular)
   Genes: SHJG_7402
   KEGG R02269

2. S-adenosylmethioninamine:spermidine 3-aminopropyltransferase, EC 2.5.1.16, 2.5.1.22
   H(+) + 5'-S-methyl-5'-thioadenosine + spermine(4+) ⇌ spermidine(3+) + S-adenosylmethioninaminium  (intracellular)
   Genes: SHJG_5382
   KEGG R02869

3. 3-Hydroxypropionyl-CoA hydro-lyase, EC 4.2.1.116, 4.2.1.17
   H2O + acryloyl-CoA(4-) ⇌ 3-hydroxypropanoyl-CoA(4-)  (intracellular)
   Genes: SHJG_4758 or SHJG_7626 or SHJG_7767
   KEGG R03045

4. (R)-Pantoate:beta-alanine ligase (AMP-forming), EC 6.3.2.1
   H(+) + diphosphate(3-) + AMP + (R)-pantothenate ⇌ beta-alanine zwitterion + ATP + (R)-pantoate  (intracellular)
   Genes: SHJG_5555
   KEGG R02473

5. beta-alanine:2-oxoglutarate aminotransferase, EC 2.6.1.19, 2.6.1.55
   3-oxopropanoate + L-glutamate ⇌ beta-alanine zwitterion + 2-oxoglutarate  (intracellular)
   Genes: SHJG_5401 or SHJG_0273 or SHJG_6772 or SHJG_7399
   KEGG R00908

6. L-aspartate 1-carboxy-lyase (beta-alanine-forming), EC 4.1.1.11, 4.1.1.15
   H(+) + L-aspartate(1-) ⇌ CO(2) + beta-alanine zwitterion  (intracellular)
   Genes: SHJG_5522 or SHJG_7832
   KEGG R00489

7. L-Alanine:3-oxopropanoate aminotransferase, EC 2.6.1.18
   3-oxopropanoate + L-alanine zwitterion ⇌ beta-alanine zwitterion + pyruvate  (intracellular)
   Genes: SHJG_0273 or SHJG_5401 or SHJG_6772 or SHJG_7399
   KEGG R00907

8. 3-Oxopropanoate:NAD+ oxidoreductase (decarboxylating, CoA-acetylating), EC 1.2.1.-, 1.2.1.18, 1.2.1.27
   CoA + 3-oxopropanoate + NAD(+) ⇌ NADH(2-) + CO(2) + acetyl-CoA(4-)  (intracellular)
   Genes: SHJG_4228
   KEGG R00705

9. 3-Oxopropanoate:NADP+ oxidoreductase (decarboxylating, CoA-acetylating), EC 1.2.1.-, 1.2.1.18
   CO(2) + acetyl-CoA(4-) + NADPH ⇌ CoA + 3-oxopropanoate + NADP(+)  (intracellular)
   Genes: SHJG_4228
   KEGG R00706

10. primary-amine oxidase, EC 1.4.3.21, 1.4.3.22, 1.4.3.6
   H2O + propane-1,3-diamine + dioxygen ⇌ NH4(+) + hydrogen peroxide + 3-ammoniopropanal  (intracellular)
   Genes: SHJG_7164 or SHJG_8672
   KEGG R03139